One subsystem of Gut microbiome atlas model msp_0306, a genome-scale metabolic model of Firmicutes bacterium CAG:176 (metagenomic species pangenome msp_0306): 18 reactions.
The model file names no subsystems; reactions are grouped by the subsystem or pathway that their identifiers have in BiGG, VMH, KEGG or MetaCyc, so a group may be only a fragment of its pathway.

1. L-Tyrosine:tRNA(Tyr) ligase (AMP-forming), EC 6.1.1.1
   ATP + H+ + L-Tyrosine + tRNA(Tyr) => PPi + AMP + L-Tyrosyl-tRNA(Tyr)  (cytosol)

2. L-Alanine:tRNA(Ala) ligase (AMP-forming), EC 6.1.1.7
   ATP + L-Alanine + H+ + tRNA(Ala) => PPi + AMP + L-Alanyl-tRNA  (cytosol)

3. L-Arginine:tRNA(Arg) ligase (AMP-forming), EC 6.1.1.19
   ATP + L-Arginine + H+ + tRNA(Arg) => PPi + AMP + L-Arginyl-tRNA  (cytosol)

4. L-Asparagine:tRNA(Asn) ligase (AMP-forming), EC 6.1.1.22
   ATP + H+ + L-Asparagine + tRNA(Asn) => PPi + AMP + Asn-tRNA(Asn)  (cytosol)

5. L-Cysteine:tRNA(Cys) ligase (AMP-forming), EC 6.1.1.16
   ATP + H+ + L-Cysteine + tRNA(Cys) => PPi + AMP + L-Cysteinyl-tRNA(Cys)  (cytosol)

6. L-Glutamine:tRNA(Gln) ligase (AMP-forming), EC 6.1.1.18
   ATP + L-Glutamine + H+ + tRNA(Gln) => PPi + AMP + Gln-tRNA(Gln)  (cytosol)

7. Glycine:tRNA(Gly) ligase (AMP-forming), EC 6.1.1.14
   ATP + Glycine + H+ + tRNA(Gly) => PPi + AMP + Glycyl-tRNA(Gly)  (cytosol)

8. L-Histidine:tRNA(His) ligase (AMP-forming), EC 6.1.1.21
   ATP + H+ + L-Histidine + tRNA(His) => PPi + AMP + L-Histidyl-tRNA(His)  (cytosol)

9. L-Isoleucine:tRNA(Ile) ligase (AMP-forming), EC 6.1.1.5
   ATP + H+ + L-Isoleucine + tRNA(Ile) => PPi + AMP + L-Isoleucyl-tRNA(Ile)  (cytosol)

10. L-Leucine:tRNA(Leu) ligase (AMP-forming), EC 6.1.1.4
   ATP + H+ + L-Leucine + tRNA(Leu) => PPi + AMP + L-Leucyl-tRNA  (cytosol)

11. L-Methionine:tRNAMet ligase (AMP-forming), EC 6.1.1.10
   ATP + L-Methionine + H+ + tRNA(Met) => PPi + AMP + L-Methionyl-tRNA  (cytosol)

12. L-Phenylalanine:tRNA(Ala) ligase (AMP-forming), EC 6.1.1.20
   ATP + L-Phenylalanine + H+ + tRNA(Phe) => PPi + AMP + L-Phenylalanyl-tRNA(Phe)  (cytosol)

13. L-Proline:tRNA(Pro) ligase (AMP-forming), EC 6.1.1.15
   ATP + H+ + L-Proline + tRNA(Pro) => PPi + AMP + L-Prolyl-tRNA(Pro)  (cytosol)

14. L-Serine:tRNA(Ser) ligase (AMP-forming), EC 6.1.1.11
   ATP + L-Serine + tRNA(Ser) => PPi + AMP + L-Seryl-tRNA(Ser)  (cytosol)

15. L-Threonine:tRNA(Thr) ligase (AMP-forming), EC 6.1.1.3
   ATP + L-Threonine + tRNA(Thr) => PPi + AMP + L-Threonyl-tRNA(Thr)  (cytosol)

16. L-Tryptophan -tRNA(Trp) ligase (AMP-forming), EC 6.1.1.2
   ATP + L-Tryptophan + H+ + tRNA(Trp) => PPi + AMP + L-Tryptophanyl-tRNA(Trp)  (cytosol)

17. L-Valine:tRNAVal ligase (AMP-forming), EC 6.1.1.9
   ATP + H+ + L-Valine + tRNA(Val) => PPi + AMP + L-Valyl-tRNA(Val)  (cytosol)

18. L-Aspartate:tRNA(Asp) ligase (AMP-forming), EC 6.1.1.12, 6.1.1.23
   ATP + L-Aspartate + H+ + tRNA(Asp) => PPi + AMP + L-Aspartyl-tRNA(Asp)  (cytosol)

Subsystem: Aminoacyl-tRNA biosynthesis